EMBL GEMs Moraxella porci DSM 25326 CCUG 54912: Murein Recycling
Organism: Moraxella porci DSM 25326 CCUG 54912
26 reactions and 19 genes.
The model file names no subsystems; reactions are grouped by the subsystem or pathway that their identifiers have in BiGG, VMH, KEGG or MetaCyc, so a group may be only a fragment of its pathway.

1. L-alanyl-gamma-L-glutamate peptidase (LALGP), EC 3.4.13.18
   L-alanine-L-glutamate + H2O → L-Alanine + L-Glutamate  (cytosol)
   Genes: WP_078317957.1

2. Murein D,D-endopeptidase (murein3px4p) (periplasm) (MDDEP2pp)
   H2O + Two disacharide linked murein units, tripeptide crosslinked tetrapeptide (A2pm->D-ala) (middle of chain) → Two linked disacharide tetrapeptide and tripeptide murein units (uncrosslinked, middle of chain)  (periplasm)
   Genes: WP_078317128.1

3. Murein lytic transglycosylase (murein4p3p) (periplasm) (MLTGY2pp)
   Two linked disacharide tetrapeptide and tripeptide murein units (uncrosslinked, middle of chain) → N-Acetyl-D-glucosamine(anhydrous)N-Acetylmuramyl-tripeptide + N-Acetyl-D-glucosamine(anhydrous)N-Acetylmuramyl-tetrapeptide  (periplasm)
   Genes: WP_078316870.1 or WP_078317123.1 or WP_078317949.1 or WP_078318081.1

4. GlcNAc-anhMurNAc tripeptide transport in via proton symport (periplasm) (AGM3Pt2pp)
   N-Acetyl-D-glucosamine(anhydrous)N-Acetylmuramyl-tripeptide [periplasm] + H+ [periplasm] → N-Acetyl-D-glucosamine(anhydrous)N-Acetylmuramyl-tripeptide [cytosol] + H+ [cytosol]
   Genes: WP_078317713.1

5. N-Acetyl-D-glucosamine(anhydrous)N-Acetylmuramyl-tripeptide amidase (AGM3PA)
   N-Acetyl-D-glucosamine(anhydrous)N-Acetylmuramyl-tripeptide + H2O → L-alanine-D-glutamate-meso-2,6-diaminoheptanedioate + N-Acetyl-D-glucosamine(anhydrous)N-Acetylmuramic acid  (cytosol)
   Genes: WP_078318179.1

6. UDP-N-acetylmuramate:L-alanyl-gamma-D-glutamyl-meso-diaminopimelate ligase (UM3PL)
   L-alanine-D-glutamate-meso-2,6-diaminoheptanedioate + ATP + UDP-N-acetylmuramate → ADP + H+ + Phosphate + UDP-N-acetylmuramoyl-L-alanyl-D-gamma-glutamyl-meso-2,6-diaminopimelate  (cytosol)
   Genes: WP_078318333.1

7. N-Acetyl-D-glucosamine(anhydrous)N-Acetylmuramyl beta -1,4-N-acetylglucosaminidase (AGMH)
   N-Acetyl-D-glucosamine(anhydrous)N-Acetylmuramic acid + H2O → N-Acetyl-D-glucosamine + 1,6-anhydrous-N-Acetylmuramate  (cytosol)
   Genes: WP_078318066.1

8. N-acetylglucosamine kinase (ACGAMK), EC 2.7.1.59
   N-Acetyl-D-glucosamine + ATP → N-Acetyl-D-glucosamine 6-phosphate + ADP + H+  (cytosol)

9. 1,6-anhydrous-N-Acetylmuramate kinase (ANHMK)
   1,6-anhydrous-N-Acetylmuramate + ATP + H2O → N-acetylmuramate 6-phosphate + ADP + H+  (cytosol)
   Genes: WP_078318406.1

10. N-Acetyl-D-glucosamine(anhydrous)N-Acetylmuramyl-tripeptide beta -1,4-N-acetylglucosaminidase (AGM3PH)
   N-Acetyl-D-glucosamine(anhydrous)N-Acetylmuramyl-tripeptide + H2O → N-Acetyl-D-glucosamine + 1,6-anhydrous-N-Acetylmuramyl-tripeptide  (cytosol)
   Genes: WP_078318066.1

11. Anhydrous-N-Acetylmuramyl-tripeptide amidase (AM3PA)
   1,6-anhydrous-N-Acetylmuramyl-tripeptide + H2O → L-alanine-D-glutamate-meso-2,6-diaminoheptanedioate + 1,6-anhydrous-N-Acetylmuramate  (cytosol)
   Genes: WP_078318179.1

12. N-Acetyl-D-glucosamine(anhydrous)N-Acetylmuramyl-tetrapeptide amidase (periplasm) (AGM4PApp)
   N-Acetyl-D-glucosamine(anhydrous)N-Acetylmuramyl-tetrapeptide + H2O → L-alanine-D-glutamate-meso-2,6-diaminoheptanedioate-D-alanine + N-Acetyl-D-glucosamine(anhydrous)N-Acetylmuramic acid  (periplasm)

13. Tetrapeptide (LalaDgluMdapDala) transport via ABC system (periplasm) (4PEPTabcpp)
   ATP [cytosol] + H2O [cytosol] + L-alanine-D-glutamate-meso-2,6-diaminoheptanedioate-D-alanine [periplasm] → L-alanine-D-glutamate-meso-2,6-diaminoheptanedioate-D-alanine [cytosol] + ADP [cytosol] + H+ [cytosol] + Phosphate [cytosol]
   Genes: WP_078318161.1 and WP_078318162.1 and WP_078318163.1 and WP_078318164.1 and WP_078318166.1

14. UDP-N-acetylmuramate:L-alanyl-gamma-D-glutamyl-meso-diaminopimelate-D-alanine ligase (UM4PL)
   L-alanine-D-glutamate-meso-2,6-diaminoheptanedioate-D-alanine + ATP + UDP-N-acetylmuramate → ADP + H+ + Phosphate + UDP-N-acetylmuramoyl-L-alanyl-D-gamma-glutamyl-meso-2,6-diaminopimelate-D-alanine  (cytosol)
   Genes: WP_078318333.1

15. UDP-N-acetylmuramoyl-L-alanyl-D-gamma-glutamyl-meso-2,6-diaminopimelate-D-alanine L,D-carboxypeptidase (UM4PCP)
   H2O + UDP-N-acetylmuramoyl-L-alanyl-D-gamma-glutamyl-meso-2,6-diaminopimelate-D-alanine → D-Alanine + UDP-N-acetylmuramoyl-L-alanyl-D-gamma-glutamyl-meso-2,6-diaminopimelate  (cytosol)

16. GlcNAc-anhMurNAc transport in via proton symport (periplasm) (AGMt2pp)
   N-Acetyl-D-glucosamine(anhydrous)N-Acetylmuramic acid [periplasm] + H+ [periplasm] → N-Acetyl-D-glucosamine(anhydrous)N-Acetylmuramic acid [cytosol] + H+ [cytosol]
   Genes: WP_078317713.1

17. GlcNAc-anhMurNAc tetrapeptide transport in via proton symport (periplasm) (AGM4Pt2pp)
   N-Acetyl-D-glucosamine(anhydrous)N-Acetylmuramyl-tetrapeptide [periplasm] + H+ [periplasm] → N-Acetyl-D-glucosamine(anhydrous)N-Acetylmuramyl-tetrapeptide [cytosol] + H+ [cytosol]
   Genes: WP_078317713.1

18. N-Acetyl-D-glucosamine(anhydrous)N-Acetylmuramyl-tetrapeptide amidase (AGM4PA)
   N-Acetyl-D-glucosamine(anhydrous)N-Acetylmuramyl-tetrapeptide + H2O → L-alanine-D-glutamate-meso-2,6-diaminoheptanedioate-D-alanine + N-Acetyl-D-glucosamine(anhydrous)N-Acetylmuramic acid  (cytosol)
   Genes: WP_078318179.1

19. N-Acetyl-D-glucosamine(anhydrous)N-Acetylmuramyl-tetrapeptide beta -1,4-N-acetylglucosaminidase (AGM4PH)
   N-Acetyl-D-glucosamine(anhydrous)N-Acetylmuramyl-tetrapeptide + H2O → N-Acetyl-D-glucosamine + 1,6-anhydrous-N-Acetylmuramyl-tetrapeptide  (cytosol)
   Genes: WP_078318066.1

20. Anhydrous-N-Acetylmuramyl-tetrapeptide amidase (AM4PA)
   1,6-anhydrous-N-Acetylmuramyl-tetrapeptide + H2O → L-alanine-D-glutamate-meso-2,6-diaminoheptanedioate-D-alanine + 1,6-anhydrous-N-Acetylmuramate  (cytosol)
   Genes: WP_078318179.1

21. Murein D,D-endopeptidase (murein4px4px4p) (periplasm) (MDDEP4pp)
   H2O + Three disacharide linked murein units (tetrapeptide crosslinked tetrapeptide (A2pm->D-ala) & tetrapeptide corsslinked tetrapeptide (A2pm->D-ala)) (middle of chain) → Three disacharide linked murein units (tetrapeptide crosslinked tetrapeptide (A2pm->D-ala), one uncrosslinked tetrapaptide) (middle of chain)  (periplasm)
   Genes: WP_078317128.1

22. Murein lytic transglycosylase (murein4px4p4p) (periplasm) (MLTGY4pp)
   Three disacharide linked murein units (tetrapeptide crosslinked tetrapeptide (A2pm->D-ala), one uncrosslinked tetrapaptide) (middle of chain) → N-Acetyl-D-glucosamine(anhydrous)N-Acetylmuramyl-tetrapeptide + Two disacharide linked murein units, tetrapeptide corsslinked tetrapeptide (A2pm->D-ala) (middle of chain)  (periplasm)
   Genes: WP_078316870.1 or WP_078317123.1 or WP_078317949.1 or WP_078318081.1

23. Murein D,D-endopeptidase (murein4px4p) (periplasm) (MDDEP1pp)
   H2O + Two disacharide linked murein units, tetrapeptide corsslinked tetrapeptide (A2pm->D-ala) (middle of chain) → Two linked disacharide tetrapeptide murein units (uncrosslinked, middle of chain)  (periplasm)
   Genes: WP_078317128.1

24. Murein lytic transglycosylase (murein4p4p) (periplasm) (MLTGY1pp)
   Two linked disacharide tetrapeptide murein units (uncrosslinked, middle of chain) → 2 N-Acetyl-D-glucosamine(anhydrous)N-Acetylmuramyl-tetrapeptide  (periplasm)
   Genes: WP_078316870.1 or WP_078317123.1 or WP_078317949.1 or WP_078318081.1

25. Murein L,D-endopeptidase (murein3px3p) (periplasm) (MLDEP1pp)
   H2O + Two disacharide linked murein units, tripeptide crosslinked tripeptide (A2pm->A2pm) (middle of chain) → Two linked disacharide tripeptide murein units (uncrosslinked, middle of chain)  (periplasm)
   Genes: WP_078316780.1 or WP_078317155.1 or WP_078317251.1

26. Murein lytic transglycosylase (murein3p3p) (periplasm) (MLTGY3pp)
   Two linked disacharide tripeptide murein units (uncrosslinked, middle of chain) → 2 N-Acetyl-D-glucosamine(anhydrous)N-Acetylmuramyl-tripeptide  (periplasm)
   Genes: WP_078316870.1 or WP_078317123.1 or WP_078317949.1 or WP_078318081.1